Glycerophospholipid metabolism in Fulvimarina pelagi HTCC2506

Class: Membrane lipid metabolism. Proteins placed by automatic annotation (unreviewed entries).

Member: glycerol-3-phosphate dehydrogenase [NAD(P)(+)] (EC 1.1.1.94); glycerol-3-phosphate dehydrogenase (NAD(+)) (EC 1.1.1.8). Genes: gpsA (FP2506_14094, Q0G4B1)
  sn-glycerol 3-phosphate + NAD(+) = dihydroxyacetone phosphate + NADH + H(+) [RHEA:11092]
  sn-glycerol 3-phosphate + NADP(+) = dihydroxyacetone phosphate + NADPH + H(+) [RHEA:11096]
